Murein Recycling in Rickettsia akari str Hartford
Subsystem of EMBL GEMs Rickettsia akari str Hartford, a genome-scale metabolic model of Rickettsia akari str Hartford. It holds 23 reactions and 9 genes.
The model file names no subsystems; reactions are grouped by the subsystem or pathway that their identifiers have in BiGG, VMH, KEGG or MetaCyc, so a group may be only a fragment of its pathway.

reaction | equation | compartment | EC | gene rule | PMID
GlcNAc-anhMurNAc transport in via proton symport (periplasm) | N-Acetyl-D-glucosamine(anhydrous)N-Acetylmuramic acid [periplasm] + H+ [periplasm] => N-Acetyl-D-glucosamine(anhydrous)N-Acetylmuramic acid [cytosol] + H+ [cytosol] | several | - | WP_012149507.1 | -
N-Acetyl-D-glucosamine(anhydrous)N-Acetylmuramyl beta -1,4-N-acetylglucosaminidase | N-Acetyl-D-glucosamine(anhydrous)N-Acetylmuramic acid + H2O => N-Acetyl-D-glucosamine + 1,6-anhydrous-N-Acetylmuramate | cytosol | - | WP_012149974.1 | -
N-acetylglucosamine kinase | N-Acetyl-D-glucosamine + ATP => N-Acetyl-D-glucosamine 6-phosphate + ADP + H+ | cytosol | 2.7.1.59 | - | -
1,6-anhydrous-N-Acetylmuramate kinase | 1,6-anhydrous-N-Acetylmuramate + ATP + H2O => N-acetylmuramate 6-phosphate + ADP + H+ | cytosol | - | - | -
Murein D,D-endopeptidase (murein4px4px4p) (periplasm) | H2O + Three disacharide linked murein units (tetrapeptide crosslinked tetrapeptide (A2pm->D-ala) & tetrapeptide corsslinked tetrapeptide (A2pm->D-ala)) (middle of chain) => Three disacharide linked murein units (tetrapeptide crosslinked tetrapeptide (A2pm->D-ala), one uncrosslinked tetrapaptide) (middle of chain) | periplasm | - | - | -
Murein lytic transglycosylase (murein4px4p4p) (periplasm) | Three disacharide linked murein units (tetrapeptide crosslinked tetrapeptide (A2pm->D-ala), one uncrosslinked tetrapaptide) (middle of chain) => N-Acetyl-D-glucosamine(anhydrous)N-Acetylmuramyl-tetrapeptide + Two disacharide linked murein units, tetrapeptide corsslinked tetrapeptide (A2pm->D-ala) (middle of chain) | periplasm | - | WP_012149520.1 | -
GlcNAc-anhMurNAc tetrapeptide transport in via proton symport (periplasm) | N-Acetyl-D-glucosamine(anhydrous)N-Acetylmuramyl-tetrapeptide [periplasm] + H+ [periplasm] => N-Acetyl-D-glucosamine(anhydrous)N-Acetylmuramyl-tetrapeptide [cytosol] + H+ [cytosol] | several | - | WP_012149507.1 | -
N-Acetyl-D-glucosamine(anhydrous)N-Acetylmuramyl-tetrapeptide amidase | N-Acetyl-D-glucosamine(anhydrous)N-Acetylmuramyl-tetrapeptide + H2O => L-alanine-D-glutamate-meso-2,6-diaminoheptanedioate-D-alanine + N-Acetyl-D-glucosamine(anhydrous)N-Acetylmuramic acid | cytosol | - | WP_012150210.1 | -
Tetrapeptide L,D-carboxypeptidase | L-alanine-D-glutamate-meso-2,6-diaminoheptanedioate-D-alanine + H2O => L-alanine-D-glutamate-meso-2,6-diaminoheptanedioate + D-Alanine | cytosol | - | WP_012149522.1 | -
UDP-N-acetylmuramate:L-alanyl-gamma-D-glutamyl-meso-diaminopimelate ligase | L-alanine-D-glutamate-meso-2,6-diaminoheptanedioate + ATP + UDP-N-acetylmuramate => ADP + H+ + Phosphate + UDP-N-acetylmuramoyl-L-alanyl-D-gamma-glutamyl-meso-2,6-diaminopimelate | cytosol | - | - | -
N-Acetyl-D-glucosamine(anhydrous)N-Acetylmuramyl-tetrapeptide L,D-carboxypeptidase | N-Acetyl-D-glucosamine(anhydrous)N-Acetylmuramyl-tetrapeptide + H2O => D-Alanine + N-Acetyl-D-glucosamine(anhydrous)N-Acetylmuramyl-tripeptide | cytosol | - | WP_012149522.1 | -
N-Acetyl-D-glucosamine(anhydrous)N-Acetylmuramyl-tripeptide amidase | N-Acetyl-D-glucosamine(anhydrous)N-Acetylmuramyl-tripeptide + H2O => L-alanine-D-glutamate-meso-2,6-diaminoheptanedioate + N-Acetyl-D-glucosamine(anhydrous)N-Acetylmuramic acid | cytosol | - | WP_012150210.1 | -
N-Acetyl-D-glucosamine(anhydrous)N-Acetylmuramyl-tripeptide beta -1,4-N-acetylglucosaminidase | N-Acetyl-D-glucosamine(anhydrous)N-Acetylmuramyl-tripeptide + H2O => N-Acetyl-D-glucosamine + 1,6-anhydrous-N-Acetylmuramyl-tripeptide | cytosol | - | WP_012149974.1 | -
Anhydrous-N-Acetylmuramyl-tripeptide amidase | 1,6-anhydrous-N-Acetylmuramyl-tripeptide + H2O => L-alanine-D-glutamate-meso-2,6-diaminoheptanedioate + 1,6-anhydrous-N-Acetylmuramate | cytosol | - | WP_012150210.1 | -
N-Acetyl-D-glucosamine(anhydrous)N-Acetylmuramyl-tetrapeptide beta -1,4-N-acetylglucosaminidase | N-Acetyl-D-glucosamine(anhydrous)N-Acetylmuramyl-tetrapeptide + H2O => N-Acetyl-D-glucosamine + 1,6-anhydrous-N-Acetylmuramyl-tetrapeptide | cytosol | - | WP_012149974.1 | -
Anhydrous-N-Acetylmuramyl-tetrapeptide amidase | 1,6-anhydrous-N-Acetylmuramyl-tetrapeptide + H2O => L-alanine-D-glutamate-meso-2,6-diaminoheptanedioate-D-alanine + 1,6-anhydrous-N-Acetylmuramate | cytosol | - | WP_012150210.1 | -
Anhydrous-N-Acetylmuramyl-tetrapeptide L,D-carboxypeptidase | 1,6-anhydrous-N-Acetylmuramyl-tetrapeptide + H2O => D-Alanine + 1,6-anhydrous-N-Acetylmuramyl-tripeptide | cytosol | - | WP_012149522.1 | -
Murein D,D-endopeptidase (murein4px4p) (periplasm) | H2O + Two disacharide linked murein units, tetrapeptide corsslinked tetrapeptide (A2pm->D-ala) (middle of chain) => Two linked disacharide tetrapeptide murein units (uncrosslinked, middle of chain) | periplasm | - | - | -
Murein lytic transglycosylase (murein4p4p) (periplasm) | Two linked disacharide tetrapeptide murein units (uncrosslinked, middle of chain) => 2 N-Acetyl-D-glucosamine(anhydrous)N-Acetylmuramyl-tetrapeptide | periplasm | - | WP_012149520.1 | -
Murein L,D-endopeptidase (murein5px3p) (periplasm) | H2O + Two disacharide linked murein units, pentapeptide corsslinked tripeptide (A2pm->A2pm) (middle of chain) => Two linked disacharide pentapeptide and tripeptide murein units (uncrosslinked, middle of chain) | periplasm | - | WP_012149270.1 or WP_012149518.1 or WP_012149530.1 or WP_041816859.1 | -
Murein lytic transglycosylase (murein4p3p) (periplasm) | Two linked disacharide tetrapeptide and tripeptide murein units (uncrosslinked, middle of chain) => N-Acetyl-D-glucosamine(anhydrous)N-Acetylmuramyl-tripeptide + N-Acetyl-D-glucosamine(anhydrous)N-Acetylmuramyl-tetrapeptide | periplasm | - | WP_012149520.1 | -
GlcNAc-anhMurNAc tripeptide transport in via proton symport (periplasm) | N-Acetyl-D-glucosamine(anhydrous)N-Acetylmuramyl-tripeptide [periplasm] + H+ [periplasm] => N-Acetyl-D-glucosamine(anhydrous)N-Acetylmuramyl-tripeptide [cytosol] + H+ [cytosol] | several | - | WP_012149507.1 | -
Murein lytic transglycosylase (murein3p3p) (periplasm) | Two linked disacharide tripeptide murein units (uncrosslinked, middle of chain) => 2 N-Acetyl-D-glucosamine(anhydrous)N-Acetylmuramyl-tripeptide | periplasm | - | WP_012149520.1 | -